Pentose and glucuronate interconversions in Bacteroides uniformis ERR1022271
Subsystem of AGORA2 Bacteroides uniformis ERR1022271, a genome-scale metabolic model of Bacteroides uniformis ERR1022271, version 2.01. It holds 13 reactions and 13 genes.

- D-ribulose 5-phosphate(2-) ⇌ D-Arabinose 5-phosphate in the cytosol. arabinose-5-phosphate isomerase (EC 5.3.1.13), encoded by ERR1022271.contigs.RAST.CDS.2295.
- L-arabinitol + Nicotinamide adenine dinucleotide phosphate ⇌ L-arabinose + proton + Nicotinamide adenine dinucleotide phosphate - reduced in the cytosol. L-arabinitol:NADP oxidoreductase (EC 1.1.1.21), encoded by ERR1022271.contigs.RAST.CDS.1419.
- L-arabinose ⇌ L-Ribulose in the cytosol. L-arabinose isomerase (EC 5.3.1.4), encoded by ERR1022271.contigs.RAST.CDS.1538.
- D-Altronate → 2-Dehydro-3-deoxy-D-gluconate + Water in the cytosol. altronate hydrolase (EC 4.2.1.7), encoded by ERR1022271.contigs.RAST.CDS.4143.
- 2-Dehydro-3-deoxy-D-gluconate + ATP → 2-Dehydro-3-deoxy-D-gluconate 6-phosphate + ADP + proton in the cytosol. 2-dehydro-3-deoxygluconokinase (EC 2.7.1.178, 2.7.1.45), encoded by ERR1022271.contigs.RAST.CDS.4145.
- D-glucuronate ⇌ D-Fructuronate in the cytosol. glucuronate isomerase (D-glucuronate) (EC 5.3.1.12), encoded by ERR1022271.contigs.RAST.CDS.2622.
- D-Mannonate + Nicotinamide adenine dinucleotide ⇌ D-Fructuronate + proton + Nicotinamide adenine dinucleotide - reduced in the cytosol. Mannonate oxidoreductase (EC 1.1.1.57), encoded by ERR1022271.contigs.RAST.CDS.2305.
- D-Galacturonate ⇌ D-Tagaturonate in the cytosol. glucuronate isomerase (D-galacturonate) (EC 5.3.1.12), encoded by ERR1022271.contigs.RAST.CDS.2622.
- D-Altronate + Nicotinamide adenine dinucleotide ⇌ proton + Nicotinamide adenine dinucleotide - reduced + D-Tagaturonate in the cytosol. tagaturonate reductase (EC 1.1.1.58), encoded by ERR1022271.contigs.RAST.CDS.2620.
- D-Mannonate → 2-Dehydro-3-deoxy-D-gluconate + Water in the cytosol. D-mannonate hydrolyase (EC 4.2.1.8), encoded by ERR1022271.contigs.RAST.CDS.2304 or ERR1022271.contigs.RAST.CDS.2900.
- L-Ribulose 5-phosphate ⇌ D-xylulose 5-phosphate(2-) in the cytosol. L-ribulose-phosphate 4-epimerase (EC 5.1.3.4), encoded by ERR1022271.contigs.RAST.CDS.1537.
- ATP + L-xylulose ⇌ ADP + proton + L-Xylulose 1-phosphate in the cytosol. Rhamnulokinase (EC 2.7.1.5), encoded by ERR1022271.contigs.RAST.CDS.2108.
- aldehydo-D-xylose ⇌ D-xylulose in the cytosol. xylose isomerase (EC 5.3.1.5), encoded by ERR1022271.contigs.RAST.CDS.4012.